# euthyroid sick syndrome

Organism: Mus musculus
Source: Rat Genome Database disease ontology annotations
Evidence codes: ISO sequence orthology

Conditions of abnormal THYROID HORMONES release in patients with apparently normal THYROID GLAND during severe systemic illness, physical TRAUMA, and psychiatric disturbances. It can be caused by the loss of endogenous hypothalamic input or by exogenous drug effects. The most common abnormality results in low T3 THYROID HORMONE with progressive decrease in THYROXINE; (T4) and TSH. Elevated T4 with normal T3 may be seen in diseases in which THYROXINE-BINDING GLOBULIN synthesis and release are increased.

Genes annotated directly (1):
- Atp2a2 (ATPase, Ca++ transporting, cardiac muscle, slow twitch 2): treatment, ISO PMID:27737323

Identifier: DOID:2856
Synonyms: euthyroid sick syndromes; High T4 Syndrome; High T4 Syndromes; Low T3 and Low T4 Syndrome; Low T3 High T4 Syndrome; Low T3 Low T4 Syndrome
Parent terms: is a syndrome; is a thyroid gland disease
